Coenzyme A biosynthesis in Halopiger xanaduensis SH-6

Class: Cofactor biosynthesis. Proteins placed by automatic annotation (unreviewed entries).

Sub-pathway: CoA from (R)-pantothenate
Step 3 of 5: phosphopantothenoylcysteine decarboxylase (EC 4.1.1.36); phosphopantothenate--cysteine ligase (CTP) (EC 6.3.2.5). Genes: coaBC (Halxa_3943, F8D3B3)
  N-[(R)-4-phosphopantothenoyl]-L-cysteine + H(+) = (R)-4'-phosphopantetheine + CO2 [RHEA:16793]
  (R)-4'-phosphopantothenate + L-cysteine + CTP = N-[(R)-4-phosphopantothenoyl]-L-cysteine + CMP + diphosphate + H(+) [RHEA:19397]
Step 4 of 5: pantetheine-phosphate adenylyltransferase (EC 2.7.7.3). Genes: coaD (Halxa_4296, F8D638)
  (R)-4'-phosphopantetheine + ATP + H(+) = 3'-dephospho-CoA + diphosphate [RHEA:19801]

Not placed at a step:
Member: 3-methyl-2-oxobutanoate hydroxymethyltransferase (EC 2.1.2.11). Genes: panB (Halxa_0794, F8D704)
  (6R)-5,10-methylene-5,6,7,8-tetrahydrofolate + 3-methyl-2-oxobutanoate + H2O = 2-dehydropantoate + (6S)-5,6,7,8-tetrahydrofolate [RHEA:11824]
Member: aspartate 1-decarboxylase (EC 4.1.1.11). Genes: mfnA (Halxa_3903, F8D376)
  L-aspartate + H(+) = beta-alanine + CO2 [RHEA:19497]
Member: 4-phosphopantoate--beta-alanine ligase (EC 6.3.2.36). Genes: Halxa_2489 (F8DBI6)
  (R)-4-phosphopantoate + beta-alanine + ATP = (R)-4'-phosphopantothenate + AMP + diphosphate + H(+) [RHEA:27930]
Member: pantoate kinase (EC 2.7.1.169). Genes: Halxa_2487 (F8D8Y8)
  (R)-pantoate + ATP = (R)-4-phosphopantoate + ADP + H(+) [RHEA:28246]
Member: GTP-dependent dephospho-CoA kinase (EC 2.7.1.237). Genes: Halxa_3489 (F8D9L2)
  3'-dephospho-CoA + GTP = GDP + CoA + H(+) [RHEA:61156]
Member: 2-dehydropantoate 2-reductase (EC 1.1.1.169). Genes: Halxa_1504 (F8D2Y8)
  (R)-pantoate + NAD(+) = 2-dehydropantoate + NADH + H(+) [RHEA:61292]
  (R)-pantoate + NADP(+) = 2-dehydropantoate + NADPH + H(+) [RHEA:16233]
